Malonyl-CoA biosynthesis in Epilithonimonas hominis

Class: Lipid metabolism. Proteins placed by automatic annotation (unreviewed entries).

Sub-pathway: malonyl-CoA from acetyl-CoA
Step 1 of 1: biotin carboxylase (EC 6.3.4.14). Genes: SAMN05421793_10860 (A0A1H6IMS5)
  N(6)-biotinyl-L-lysyl-[protein] + hydrogencarbonate + ATP = N(6)-carboxybiotinyl-L-lysyl-[protein] + ADP + phosphate + H(+) [RHEA:13501]
Step 1 of 1: acetyl-CoA carboxytransferase (EC 2.1.3.15). Genes: accA (SAMN05421793_10868, A0A1H6IWN2), accD (SAMN05421793_15514, A0A1H6M666)
  N(6)-carboxybiotinyl-L-lysyl-[protein] + acetyl-CoA = N(6)-biotinyl-L-lysyl-[protein] + malonyl-CoA [RHEA:54728]
